# Cobalamin transport and metabolism - Guillardia theta
KEGG pathway gtt04980
Organism: Guillardia theta (Eukaryotes > Protists > other Eukaryota > Cryptomonads)
The steps and any description are KEGG's general ones. This genome's genes are matched to them by orthology.
Class: Organismal Systems > Digestive system

Interactions and regulation (reference wiring, genes placed by orthology):
* GUITHDRAFT_159882 [MMAB] activates Cob(II)alamin by binding.
* Cobamide coenzyme activates GUITHDRAFT_159175 [MUT].
* Cobamide coenzyme binds GUITHDRAFT_139413 [MMAA].
* GUITHDRAFT_139413 [MMAA] binds GUITHDRAFT_159175 [MUT].
* [Methionine synthase]-cob(II)alamin activates GUITHDRAFT_108699 [MTRR] by binding.

Genes:
* GUITHDRAFT_100864: hypothetical protein [K14617]
* GUITHDRAFT_106292: hypothetical protein [K05678; EC 7.6.2.8]
* (ALD),: member 3 [EC:7.6.2.4]
* GUITHDRAFT_110537: hypothetical protein [K05678; EC 7.6.2.8]
* GUITHDRAFT_159882: hypothetical protein [K00798; EC 2.5.1.17]
* GUITHDRAFT_139413: hypothetical protein [K07588; EC 3.6.5.-]
* GUITHDRAFT_159175: hypothetical protein [K01847; EC 5.4.99.2]
* GUITHDRAFT_108699: hypothetical protein [K00597; EC 1.16.1.8]
* GUITHDRAFT_159764: hypothetical protein [K00548; EC 2.1.1.13]
